Organism: Eufriesea mexicana. Proteins placed by automatic annotation (unreviewed entries).

Sub-pathway: CDP-diacylglycerol from sn-glycerol 3-phosphate
Step 3 of 3: phosphatidate cytidylyltransferase (EC 2.7.7.41). Genes: WN48_05775 (A0A310SAF1)
  a 1,2-diacyl-sn-glycero-3-phosphate + CTP + H(+) = a CDP-1,2-diacyl-sn-glycerol + diphosphate [RHEA:16229]

Pathway: CDP-diacylglycerol biosynthesis (phospholipid metabolism) in Eufriesea mexicana.
